Organism: Corticibacter populi. Proteins placed by automatic annotation (unreviewed entries).

Sub-pathway: phenylpyruvate from prephenate
Step 1 of 1: prephenate dehydratase (EC 4.2.1.51); chorismate mutase (EC 5.4.99.5). Genes: pheA (D8I35_08625, A0A3M6QUD5)
  prephenate + H(+) = 3-phenylpyruvate + CO2 + H2O [RHEA:21648]
  chorismate = prephenate [RHEA:13897]

Pathway: L-phenylalanine biosynthesis (amino-acid biosynthesis) in Corticibacter populi.
